Carbamoyl phosphate degradation in Flavonifractor plautii 1_3_50AFAA

Class: Metabolic intermediate metabolism. Proteins placed by automatic annotation (unreviewed entries).

Sub-pathway: CO(2) and NH(3) from carbamoyl phosphate
Step 1 of 1: carbamate kinase (EC 2.7.2.2). Genes: HMPREF9460_00734 (A0A096BCL9)
  hydrogencarbonate + NH4(+) + ATP = carbamoyl phosphate + ADP + H2O + H(+) [RHEA:10152]
